A KEGG organism pathway
Organism: Altererythrobacter sp. B11 (Prokaryotes > Bacteria > Alphaproteobacteria > Altererythrobacter)
The steps and any description are KEGG's general ones. This genome's genes are matched to them by orthology.

## Reactions
- (2E)-5-Methylhexa-2,4-dienoyl-CoA => 3-Hydroxy-5-methylhex-4-enoyl-CoA. (2E)-5-Methylhexa-2,4-dienoyl-CoA + H2O <=> 3-Hydroxy-5-methylhex-4-enoyl-CoA (R08093, EC 4.2.1.17). Catalysed by enoyl-CoA hydratase: AEB_P0068, AEB_P2454.
- cis-2-Methyl-5-isopropylhexa-2,5-dienoyl-CoA => 3-Hydroxy-2,6-dimethyl-5-methylene-heptanoyl-CoA. cis-2-Methyl-5-isopropylhexa-2,5-dienoyl-CoA + H2O <=> 3-Hydroxy-2,6-dimethyl-5-methylene-heptanoyl-CoA (R06411, EC 4.2.1.17). Catalysed by enoyl-CoA hydratase: AEB_P0068, AEB_P2454.
- trans-2-Methyl-5-isopropylhexa-2,5-dienoyl-CoA => 3-Hydroxy-2,6-dimethyl-5-methylene-heptanoyl-CoA. trans-2-Methyl-5-isopropylhexa-2,5-dienoyl-CoA + H2O <=> 3-Hydroxy-2,6-dimethyl-5-methylene-heptanoyl-CoA (R06412, EC 4.2.1.17). Catalysed by enoyl-CoA hydratase: AEB_P0068, AEB_P2454.

This pathway is Pinene, camphor and geraniol degradation - Altererythrobacter sp. B11.
KEGG pathway alb00907
Class: Metabolism > Metabolism of terpenoids and polyketides
